# Tyrosine metabolism - Thermus antranikianii
KEGG pathway tant00350
Organism: Thermus antranikianii (Prokaryotes > Bacteria > Deinococcota > Thermus)
Genes are placed on KEGG's reference pathway by orthology. The organism may not use every step.
Class: Metabolism > Amino acid metabolism

Homoprotocatechuate degradation, homoprotocatechuate => 2-oxohept-3-enedioate (module M00533, partly present):
Step 1: 3,4-Dihydroxyphenylacetate <=> 2-Hydroxy-5-carboxymethylmuconate semialdehyde. Reaction R03303. No gene is listed for this step.
Step 2: 2-Hydroxy-5-carboxymethylmuconate semialdehyde <=> 5-Carboxymethyl-2-hydroxymuconate. 2-Hydroxy-5-carboxymethylmuconate semialdehyde + NAD+ + H2O <=> 5-Carboxymethyl-2-hydroxymuconate + NADH + H+ (R04418, EC 1.2.1.60). Catalysed by 5-carboxymethyl-2-hydroxymuconic-semialdehyde dehydrogenase: hpaE (KNN15_10280).
Step 3: 5-Carboxymethyl-2-hydroxymuconate => 5-Carboxy-2-oxohept-3-enedioate. Reaction R04379. No gene is listed for this step.
Step 4: 5-Carboxy-2-oxohept-3-enedioate => 2-Hydroxyhepta-2,4-dienedioate. 5-Carboxy-2-oxohept-3-enedioate <=> 2-Hydroxyhepta-2,4-dienedioate + CO2 (R04380, EC 4.1.1.68). Catalysed by 5-oxopent-3-ene-1,2,5-tricarboxylate decarboxylase / 2-hydroxyhepta-2,4-diene-1,7-dioate isomerase: KNN15_10275.
Step 5: 2-Hydroxyhepta-2,4-dienedioate <=> 2-Oxohept-3-enedioate. 2-Oxohept-3-enedioate <=> 2-Hydroxyhepta-2,4-dienedioate (R04134, EC 5.3.3.-). Catalysed by 5-oxopent-3-ene-1,2,5-tricarboxylate decarboxylase / 2-hydroxyhepta-2,4-diene-1,7-dioate isomerase: KNN15_10275.

Further reactions:
* L-Tyrosine <=> 3-(4-Hydroxyphenyl)pyruvate. L-Tyrosine + 2-Oxoglutarate <=> 3-(4-Hydroxyphenyl)pyruvate + L-Glutamate (R00734, EC 2.6.1.1, 2.6.1.9). Catalysed by aspartate aminotransferase: aspC (KNN15_03840); histidinol-phosphate aminotransferase: KNN15_07675, KNN15_10345.
* 4-Hydroxyphenylacetate => 3,4-Dihydroxyphenylacetate. 4-Hydroxyphenylacetate + Oxygen + NADH + H+ <=> 3,4-Dihydroxyphenylacetate + NAD+ + H2O (R02698, EC 1.14.14.9). Catalysed by 4-hydroxyphenylacetate 3-monooxygenase: hpaB (KNN15_10285); flavin reductase (NADH): KNN15_10290.
* 3-Hydroxyphenylacetate => 3,4-Dihydroxyphenylacetate. 3-Hydroxyphenylacetate + Oxygen + NADH + H+ <=> 3,4-Dihydroxyphenylacetate + NAD+ + H2O (R03299, EC 1.14.14.9). Catalysed by 4-hydroxyphenylacetate 3-monooxygenase: hpaB; flavin reductase (NADH): KNN15_10290.
